Organism: Consotaella salsifontis. Proteins placed by automatic annotation (unreviewed entries).

Sub-pathway: L-leucine from 3-methyl-2-oxobutanoate
Step 1 of 4: 2-isopropylmalate synthase (EC 2.3.3.13). Genes: leuA (SAMN05428963_103210, A0A1T4NVM3)
  3-methyl-2-oxobutanoate + acetyl-CoA + H2O = (2S)-2-isopropylmalate + CoA + H(+) [RHEA:21524]
Step 2 of 4: 3-isopropylmalate dehydratase (EC 4.2.1.33). Genes: leuD (SAMN05428963_105335, A0A1T4QXZ1), leuC (SAMN05428963_10869, A0A1T4RXV2)
  (2R,3S)-3-isopropylmalate = (2S)-2-isopropylmalate [RHEA:32287]
Step 3 of 4: 3-isopropylmalate dehydrogenase (EC 1.1.1.85). Genes: leuB (SAMN05428963_105344, A0A1T4QY49)
  (2R,3S)-3-isopropylmalate + NAD(+) = 4-methyl-2-oxopentanoate + CO2 + NADH [RHEA:32271]
Step 4 of 4: branched-chain-amino-acid transaminase (EC 2.6.1.42). Genes: ilvE (SAMN05428963_104157, A0A1T4PU33)
  L-isoleucine + 2-oxoglutarate = (S)-3-methyl-2-oxopentanoate + L-glutamate [RHEA:24801]
  L-valine + 2-oxoglutarate = 3-methyl-2-oxobutanoate + L-glutamate [RHEA:24813]
  L-leucine + 2-oxoglutarate = 4-methyl-2-oxopentanoate + L-glutamate [RHEA:18321]

Pathway: L-leucine biosynthesis (amino-acid biosynthesis) in Consotaella salsifontis.
